Tricarboxylic acid cycle in Brevundimonas aurantiaca

Class: Carbohydrate metabolism. Proteins placed by automatic annotation (unreviewed entries).

Sub-pathway: isocitrate from oxaloacetate
Step 1 of 2: citrate synthase (unknown stereospecificity) (EC 2.3.3.16); citrate (Si)-synthase (EC 2.3.3.1). Genes: GGQ93_001179 (A0A7W9C5N4)
  oxaloacetate + acetyl-CoA + H2O = citrate + CoA + H(+) [RHEA:16845]
Step 2 of 2: aconitate hydratase (EC 4.2.1.3); 2-methylisocitrate dehydratase (EC 4.2.1.99). Genes: GGQ93_002600 (A0A7W9C8Q2)
  citrate = D-threo-isocitrate [RHEA:10336]
  (2S,3R)-3-hydroxybutane-1,2,3-tricarboxylate = 2-methyl-cis-aconitate + H2O [RHEA:17941]

Sub-pathway: succinate from succinyl-CoA (ligase route)
Step 1 of 1: succinate--CoA ligase (ADP-forming) (EC 6.2.1.5); succinate--CoA ligase (GDP-forming) (EC 6.2.1.4). Genes: sucD (GGQ93_001879, A0A7W9C735)
  succinate + ATP + CoA = succinyl-CoA + ADP + phosphate [RHEA:17661]
  GTP + succinate + CoA = succinyl-CoA + GDP + phosphate [RHEA:22120]
Step 1 of 1: succinate--CoA ligase (ADP-forming) (EC 6.2.1.5); succinate--CoA ligase (GDP-forming) (EC 6.2.1.4); malate--CoA ligase (EC 6.2.1.9). Genes: sucC (GGQ93_001875, A0A7W9C6Q6)
  succinate + ATP + CoA = succinyl-CoA + ADP + phosphate [RHEA:17661]
  GTP + succinate + CoA = succinyl-CoA + GDP + phosphate [RHEA:22120]
  (S)-malate + ATP + CoA = (S)-malyl-CoA + ADP + phosphate [RHEA:26193]

Sub-pathway: fumarate from succinate (eukaryal route)
Step 1 of 1: succinate dehydrogenase (EC 1.3.5.1). Genes: GGQ93_001523 (A0A7W9C652), GGQ93_001524 (A0A7W9F8B8)
  a quinone + succinate = fumarate + a quinol [RHEA:40523]

Sub-pathway: (S)-malate from fumarate
Step 1 of 1: fumarate hydratase (EC 4.2.1.2). Genes: fumC (GGQ93_000900, A0A7W9F9B8)
  (S)-malate = fumarate + H2O [RHEA:12460]

Not placed at a step:
Other members. Genes: GGQ93_001522 (A0A7W9C673), GGQ93_002875 (A0A7W9C9F4)
